Organism: Aquabacterium lacunae. Proteins placed by automatic annotation (unreviewed entries).

Sub-pathway: alpha-ribazole from 5,6-dimethylbenzimidazole
Step 1 of 2: nicotinate-nucleotide--dimethylbenzimidazole phosphoribosyltransferase (EC 2.4.2.21). Genes: cobT (EYS42_01995, A0A4Q9H5T4)
  5,6-dimethylbenzimidazole + nicotinate beta-D-ribonucleotide = alpha-ribazole 5'-phosphate + nicotinate + H(+) [RHEA:11196]

Pathway: alpha-ribazole biosynthesis (nucleoside biosynthesis) in Aquabacterium lacunae.
